# ID4
Organism: Homo sapiens
Evidence: text mining, prediction, high-throughput screens or automatic expansion of pathway diagrams; not curated as such by hand
Identifier: P47928
Protein name: DNA-binding protein inhibitor ID-4

Text-mined or predicted regulation:
1. ID4 (DNA-binding protein inhibitor ID-4) induces transcription of ID4 [ExTRI; PMID 10790366, 17605873, 19500415, 19783986, 20416180]
2. TP53 (Cellular tumor antigen p53) induces transcription of ID4 [ExTRI, GEREDB; PMID 19500415, 19783986, 21293053]
3. PAX3 (Paired box protein Pax-3) induces transcription of ID4 [ExTRI; PMID 9516472]
4. Transcription factors without a cited paper, each regulates transcription of ID4: CEBPA, CTCF, EGR1, FOS, FOXA1, GATA3, HNF4A, MITF, STAT1 [PAZAR, DoRothEA confidence D]; SMAD9 [ARACNe-GTEx, KEGG, DoRothEA confidence D]; TFAP2C [ARACNe-GTEx, PAZAR, DoRothEA confidence D]